Organism: Mus musculus (translated from human by orthology)
Evidence: text mining, prediction, high-throughput screens or automatic expansion of pathway diagrams; not curated as such by hand

Text-mined or predicted regulation:
- Prdm14 (PR domain zinc finger protein 14) regulates transcription of [this gene product] [PAZAR, DoRothEA confidence D; PMID 20953172]
- Transcription factors without a cited paper, each regulates transcription of [this gene product]: Cebpa, Ctcf, Egr1, Gata2, Runx1, Sox2, Tfap2c, Tp53 [PAZAR, DoRothEA confidence D]; Foxa1 [JASPAR, PAZAR, DoRothEA confidence C]; Nanog [ReMap, DoRothEA confidence D]; Tcf12 [ENCODE-proximal]

Target: Tfap2d
Identifier: Q91ZK0
Protein name: Transcription factor AP-2-delta